Organism: Protaetiibacter intestinalis. Proteins placed by automatic annotation (unreviewed entries).

Sub-pathway: GMP from XMP (L-Gln route)
Step 1 of 1: GMP synthase (glutamine-hydrolyzing) (EC 6.3.5.2). Genes: guaA (D7I47_04000, A0A387B6V4)
  XMP + L-glutamine + ATP + H2O = GMP + L-glutamate + AMP + diphosphate + 2 H(+) [RHEA:11680]

Pathway: GMP biosynthesis (purine metabolism) in Protaetiibacter intestinalis.
